FAD biosynthesis in Hymenobacter setariae

Class: Cofactor biosynthesis. Proteins placed by automatic annotation (unreviewed entries).

Sub-pathway: FAD from FMN
Step 1 of 1: FAD synthase (EC 2.7.7.2); riboflavin kinase (EC 2.7.1.26). Genes: FNT36_14855 (A0A558BW37)
  FMN + ATP + H(+) = FAD + diphosphate [RHEA:17237]
  riboflavin + ATP = FMN + ADP + H(+) [RHEA:14357]
